2838470.7 (emmamglass/ProbioticsAndWomensHealth): Benzoate degradation
Organism: Candidatus Bacteroides intestinigallinarum
6 reactions and 9 genes.
The model file names no subsystems; reactions are grouped by the subsystem or pathway that their identifiers have in BiGG, VMH, KEGG or MetaCyc, so a group may be only a fragment of its pathway.
The model names genes by KEGG entries, such as buy:D8S85_04665. These are probably homologs, not this organism's own genes.

- 4-Carboxymuconolactone + H+ => 3-oxoadipate-enol-lactone + CO2 in the cytosol. 4-Carboxymuconolactone carboxy-lyase (EC 4.1.1.44), encoded by buy:D8S85_04665 or frt:F7308_0288 or vbc:C5Q97_18630 or parc:CI960_07510 or bis:DXK01_002690.
- 3-oxoadipate-enol-lactone + H2O <=> 3-Oxoadipate + H+ in the cytosol. 4-Carboxymethylbut-3-en-4-olide enol-lactonohydrolase (EC 3.1.1.24), encoded by bdo:EL88_16405.
- Catechol + O2 => 2-Hydroxymuconic semialdehyde + H+ in the cytosol. Catechol:oxygen 2,3-oxidoreductase(decyclizing) (EC 1.13.11.2), encoded by sdj:NCTC13534_00262.
- 3-Sulfocatechol + H2O + O2 => 2-Hydroxymuconate + 2 H+ + Sulfite in the cytosol. 2,3-dihydroxybenzenesulfonate 2,3-dioxygenase (EC 1.13.11.2), encoded by sdj:NCTC13534_00262.
- 2-Hydroxymuconate <=> 4-Oxalocrotonate in the cytosol. 4-oxalocrotonate tautomerase (EC 5.3.2.-, 5.3.2.6), encoded by dpg:DESPIGER_0424.
- cis,cis-Muconate + H+ <=> (+)-Muconolactone in the cytosol. 2,5-Dihydro-5-oxofuran-2-acetate lyase (decyclizing) (EC 5.5.1.1), encoded by rha:RHA1_ro02372.

Genes: buy:D8S85_04665, frt:F7308_0288, vbc:C5Q97_18630, parc:CI960_07510, bis:DXK01_002690, bdo:EL88_16405, sdj:NCTC13534_00262, dpg:DESPIGER_0424, rha:RHA1_ro02372